A KEGG organism pathway
Organism: Xiphophorus hellerii (green swordtail) (Eukaryotes > Animals > Fishes > other Teleostei)
Projected from a reference pathway through KEGG orthologs, so not all of it need apply to this organism.

## Reactions
  1D-myo-Inositol 3-phosphate => myo-Inositol. 1D-myo-Inositol 3-phosphate + H2O <=> myo-Inositol + Orthophosphate (R01187, EC 3.1.3.25). Catalysed by myo-inositol-1(or 4)-monophosphatase: 116711753, impa1 (116711754), impa1 (116721418).
  myo-Inositol + CDP-diacylglycerol => 1-Phosphatidyl-D-myo-inositol. CDP-diacylglycerol + myo-Inositol <=> CMP + 1-Phosphatidyl-D-myo-inositol (R01802, EC 2.7.8.11). Catalysed by CDP-diacylglycerol--inositol 3-phosphatidyltransferase: cdipt (116734963).
  1-Phosphatidyl-D-myo-inositol => 1,2-Diacyl-sn-glycerol + Inositol 1-phosphate. 1-Phosphatidyl-D-myo-inositol + H2O <=> Inositol 1-phosphate + 1,2-Diacyl-sn-glycerol (R03332, EC 3.1.4.11). Catalysed by phosphatidylinositol phospholipase C, gamma-1: 116725415, plcg1 (116728103); phosphatidylinositol phospholipase C, delta: plcd1a (116711585), plcd4a (116715830), 116721797, plcd4b (116723683), plcd3a (116735359); phosphatidylinositol phospholipase C, beta: plcb2 (116708418), 116712647, plcb3 (116732702), plcb1l (116733614), plcb4b (116733615); phosphatidylinositol phospholipase C, gamma-2: plcg2 (116708435); phosphatidylinositol phospholipase C, epsilon: plce1 (116727279); phosphatidylinositol phospholipase C, zeta: 116731787.
  Inositol 1-phosphate => myo-Inositol. Inositol 1-phosphate + H2O <=> myo-Inositol + Orthophosphate (R01185, EC 3.1.3.25). Catalysed by myo-inositol-1(or 4)-monophosphatase: 116711753, impa1.
  1,2-Diacyl-sn-glycerol => Phosphatidate. ATP + 1,2-Diacyl-sn-glycerol <=> ADP + Phosphatidate (R02240, EC 2.7.1.107). Catalysed by diacylglycerol kinase (ATP): dgkab (116710207), dgkq (116714587), dgkaa (116715044), dgkb (116717538), dgke (116719611), dgkg (116722507), dgkh (116722742), dgkzb (116731477), 116732696, dgki (116737004), dgkd (116737635).
  1-Phosphatidyl-D-myo-inositol => 1-Phosphatidyl-1D-myo-inositol 4-phosphate. ATP + 1-Phosphatidyl-D-myo-inositol <=> ADP + 1-Phosphatidyl-1D-myo-inositol 4-phosphate (R03361, EC 2.7.1.67). Catalysed by phosphatidylinositol 4-kinase A: pi4kaa (116724922), pi4kab (116729761); phosphatidylinositol 4-kinase type 2: pi4k2b (116720061), pi4k2a (116720630); phosphatidylinositol 4-kinase B: pi4kb (116717898), 116730595.
  1-Phosphatidyl-1D-myo-inositol 4-phosphate => 1-Phosphatidyl-D-myo-inositol 4,5-bisphosphate. ATP + 1-Phosphatidyl-1D-myo-inositol 4-phosphate <=> ADP + 1-Phosphatidyl-D-myo-inositol 4,5-bisphosphate (R03469, EC 2.7.1.68). Catalysed by 1-phosphatidylinositol-4-phosphate 5-kinase: pip5k1ab (116717264), 116721520, pip5k1ba (116724537), pip5k1ca (116725556), pip5k1bb (116729409), 116731295.
  1-Phosphatidyl-D-myo-inositol 4,5-bisphosphate => D-myo-Inositol 1,4,5-trisphosphate + 1,2-Diacyl-sn-glycerol. 1-Phosphatidyl-D-myo-inositol 4,5-bisphosphate + H2O <=> D-myo-Inositol 1,4,5-trisphosphate + 1,2-Diacyl-sn-glycerol (R03435, EC 3.1.4.11). Catalysed by phosphatidylinositol phospholipase C, gamma-1: 116725415, plcg1; phosphatidylinositol phospholipase C, delta: plcd1a, plcd4a, 116721797, plcd4b, plcd3a; phosphatidylinositol phospholipase C, beta: plcb2, 116712647, plcb3, plcb1l, plcb4b; phosphatidylinositol phospholipase C, gamma-2: plcg2; phosphatidylinositol phospholipase C, epsilon: plce1; phosphatidylinositol phospholipase C, zeta: 116731787.
  D-myo-Inositol 1,4,5-trisphosphate => 1D-myo-Inositol 1,4-bisphosphate. D-myo-Inositol 1,4,5-trisphosphate + H2O <=> 1D-myo-Inositol 1,4-bisphosphate + Orthophosphate (R03394, EC 3.1.3.56). Catalysed by inositol polyphosphate 5-phosphatase INPP5A: inpp5a (116713048), inpp5l (116729906).
  1D-myo-Inositol 1,4-bisphosphate => myo-Inositol 4-phosphate. 1D-myo-Inositol 1,3,4-trisphosphate + H2O <=> D-myo-Inositol 3,4-bisphosphate + Orthophosphate (R03427, EC 3.1.3.57). Catalysed by inositol polyphosphate 1-phosphatase: inpp1 (116711137).
  myo-Inositol 4-phosphate => myo-Inositol. myo-Inositol 4-phosphate + H2O <=> myo-Inositol + Orthophosphate (R01186, EC 3.1.3.25). Catalysed by myo-inositol-1(or 4)-monophosphatase: 116711753, impa1.
  D-myo-Inositol 1,4,5-trisphosphate => 1D-myo-Inositol 1,3,4,5-tetrakisphosphate. ATP + D-myo-Inositol 1,4,5-trisphosphate <=> ADP + 1D-myo-Inositol 1,3,4,5-tetrakisphosphate (R03433, EC 2.7.1.127). Catalysed by 1D-myo-inositol-triphosphate 3-kinase: itpka (116708822), 116709603, 116714669, itpkb (116734279), itpkcb (116737547).
  1D-myo-Inositol 1,3,4,5-tetrakisphosphate => 1D-myo-Inositol 1,3,4-trisphosphate. 1D-myo-Inositol 1,3,4,5-tetrakisphosphate + H2O <=> 1D-myo-Inositol 1,3,4-trisphosphate + Orthophosphate (R03430, EC 3.1.3.56). Catalysed by inositol polyphosphate 5-phosphatase INPP5A: inpp5a, inpp5l.
  1D-myo-Inositol 1,3,4-trisphosphate => D-myo-Inositol 3,4-bisphosphate. 1D-myo-Inositol 1,4-bisphosphate + H2O <=> myo-Inositol 4-phosphate + Orthophosphate (R03393, EC 3.1.3.57). Catalysed by inositol polyphosphate 1-phosphatase: inpp1.
  1D-myo-Inositol 1,3,4-trisphosphate => 1D-myo-Inositol 1,3,4,6-tetrakisphosphate. ATP + 1D-myo-Inositol 1,3,4-trisphosphate <=> ADP + 1D-myo-Inositol 1,3,4,6-tetrakisphosphate (R03429, EC 2.7.1.159). Catalysed by inositol-1,3,4-trisphosphate 5/6-kinase / inositol-tetrakisphosphate 1-kinase: itpk1b (116708711).
  1D-myo-Inositol 1,3,4,6-tetrakisphosphate => 1D-myo-Inositol 1,3,4,5,6-pentakisphosphate. ATP + 1D-myo-Inositol 1,3,4,6-tetrakisphosphate <=> ADP + 1D-myo-Inositol 1,3,4,5,6-pentakisphosphate (R03478, EC 2.7.1.140). Catalysed by inositol-polyphosphate multikinase: ipmkb (116726967).
  1D-myo-Inositol 1,3,4,5,6-pentakisphosphate => Phytic acid. Phytic acid + ADP <=> 1D-myo-Inositol 1,3,4,5,6-pentakisphosphate + ATP (R05202, EC 2.7.1.158). Catalysed by inositol-pentakisphosphate 2-kinase: ippk (116710757).
  Phytic acid => 1-Diphosinositol pentakisphosphate. ATP + Phytic acid <=> ADP + 1-Diphosinositol pentakisphosphate (R05799, EC 2.7.4.24). Catalysed by inositol-hexakisphosphate/diphosphoinositol-pentakisphosphate 1-kinase: ppip5k1a (116718584), ppip5k1b (116736860).
  1-Diphosinositol pentakisphosphate => 1D-myo-Inositol 1,5-bis(diphosphate) 2,3,4,6-tetrakisphosphate. ATP + 1-Diphosinositol pentakisphosphate <=> ADP + 1D-myo-Inositol 1,5-bis(diphosphate) 2,3,4,6-tetrakisphosphate (R10548, EC 2.7.4.21). Catalysed by inositol-hexakisphosphate 5-kinase: 116710011, ip6k1 (116710269), ip6k2b (116710601), 116710859.
  Phytic acid => 5-PP-InsP5. ATP + Phytic acid <=> ADP + 5-PP-InsP5 (R09087, EC 2.7.4.21). Catalysed by inositol-hexakisphosphate 5-kinase: 116710011, ip6k1, ip6k2b, 116710859.
  5-PP-InsP5 => 1D-myo-Inositol 1,5-bis(diphosphate) 2,3,4,6-tetrakisphosphate. ATP + 5-PP-InsP5 <=> ADP + 1D-myo-Inositol 1,5-bis(diphosphate) 2,3,4,6-tetrakisphosphate (R08964, EC 2.7.4.24). Catalysed by inositol-hexakisphosphate/diphosphoinositol-pentakisphosphate 1-kinase: ppip5k1a, ppip5k1b.
  1D-myo-Inositol 1,3,4-trisphosphate => D-myo-Inositol 1,3-bisphosphate. 1D-myo-Inositol 1,3,4-trisphosphate + H2O <=> D-myo-Inositol 1,3-bisphosphate + Orthophosphate (R10950, EC 3.1.3.66). Catalysed by inositol polyphosphate-4-phosphatase: 116716026, inpp4b (116720422), inpp4aa (116723036).
  D-myo-Inositol 1,3-bisphosphate => Inositol 1-phosphate. D-myo-Inositol 1,3-bisphosphate + H2O <=> Inositol 1-phosphate + Orthophosphate (R03330, EC 3.1.3.64). Catalysed by myotubularin: mtm1 (116732528).
  1D-myo-Inositol 1,3,4,5-tetrakisphosphate => 1D-myo-Inositol 1,3,4,5,6-pentakisphosphate. ATP + 1D-myo-Inositol 1,3,4,5-tetrakisphosphate <=> ADP + 1D-myo-Inositol 1,3,4,5,6-pentakisphosphate (R10953, EC 2.7.1.151). Catalysed by inositol-polyphosphate multikinase: ipmkb.
  D-myo-Inositol 1,4,5-trisphosphate => 1D-myo-Inositol 1,4,5,6-tetrakisphosphate. ATP + D-myo-Inositol 1,4,5-trisphosphate <=> ADP + 1D-myo-Inositol 1,4,5,6-tetrakisphosphate (R05800, EC 2.7.1.151). Catalysed by inositol-polyphosphate multikinase: ipmkb.
  1D-myo-Inositol 1,4,5,6-tetrakisphosphate => 1D-myo-Inositol 1,3,4,5,6-pentakisphosphate. ATP + 1D-myo-Inositol 1,4,5,6-tetrakisphosphate <=> ADP + 1D-myo-Inositol 1,3,4,5,6-pentakisphosphate (R05801, EC 2.7.1.151). Catalysed by inositol-polyphosphate multikinase: ipmkb.
  1-Phosphatidyl-D-myo-inositol 4,5-bisphosphate => 1-Phosphatidyl-1D-myo-inositol 4-phosphate. 1-Phosphatidyl-D-myo-inositol 4,5-bisphosphate + H2O <=> 1-Phosphatidyl-1D-myo-inositol 4-phosphate + Orthophosphate (R04404, EC 3.1.3.36). Catalysed by inositol polyphosphate 5-phosphatase INPP5B/F: ocrl (116714280), inpp5b (116717324); inositol polyphosphate 5-phosphatase INPP5E: inpp5e (116730299); synaptojanin: synj1 (116728299).
  1-Phosphatidyl-1D-myo-inositol 4-phosphate => 1-Phosphatidyl-1D-myo-inositol 3,4-bisphosphate. ATP + 1-Phosphatidyl-1D-myo-inositol 4-phosphate <=> ADP + 1-Phosphatidyl-1D-myo-inositol 3,4-bisphosphate (R05795, EC 2.7.1.154). Catalysed by phosphatidylinositol-4-phosphate 3-kinase: 116709820, 116710324, pik3c2a (116710782), pik3c2g (116731780); phosphoinositide-3-kinase regulatory subunit alpha/beta/delta: 116721141, pik3r2 (116721196), pik3r1 (116724004), 116725368, 116725779, 116729846.
  1-Phosphatidyl-1D-myo-inositol 3,4-bisphosphate => 1-Phosphatidyl-1D-myo-inositol 3-phosphate. D-myo-Inositol 3,4-bisphosphate + H2O <=> 1D-myo-Inositol 3-phosphate + Orthophosphate (R04372, EC 3.1.3.66). Catalysed by inositol polyphosphate-4-phosphatase: 116716026, inpp4b, inpp4aa.
  1-Phosphatidyl-1D-myo-inositol 3-phosphate => 1-Phosphatidyl-D-myo-inositol. 1-Phosphatidyl-1D-myo-inositol 3-phosphate + H2O <=> 1-Phosphatidyl-D-myo-inositol + Orthophosphate (R03363, EC 3.1.3.64, 3.1.3.67). Catalysed by myotubularin: mtm1; phosphatidylinositol-3,4,5-trisphosphate 3-phosphatase and dual-specificity protein phosphatase PTEN: pten (116713427), ptenb (116727299).
  1-Phosphatidyl-D-myo-inositol => 1-Phosphatidyl-1D-myo-inositol 3-phosphate. ATP + 1-Phosphatidyl-D-myo-inositol <=> ADP + 1-Phosphatidyl-1D-myo-inositol 3-phosphate (R03362, EC 2.7.1.137, 2.7.1.154). Catalysed by phosphatidylinositol 3-kinase: pik3c3 (116733006); phosphatidylinositol-4-phosphate 3-kinase: 116709820, 116710324, pik3c2a, pik3c2g; phosphoinositide-3-kinase regulatory subunit alpha/beta/delta: 116721141, pik3r2, pik3r1, 116725368, 116725779, 116729846.
  1-Phosphatidyl-1D-myo-inositol 3-phosphate => 1-Phosphatidyl-1D-myo-inositol 3,5-bisphosphate. ATP + 1-Phosphatidyl-1D-myo-inositol 3-phosphate <=> ADP + 1-Phosphatidyl-1D-myo-inositol 3,5-bisphosphate (R05802, EC 2.7.1.150). Catalysed by 1-phosphatidylinositol-3-phosphate 5-kinase: pikfyve (116722825).
  1-Phosphatidyl-1D-myo-inositol 3,5-bisphosphate => 1-Phosphatidyl-1D-myo-inositol 5-phosphate. 1-Phosphatidyl-1D-myo-inositol 3,5-bisphosphate + H2O <=> 1-Phosphatidyl-1D-myo-inositol 5-phosphate + Orthophosphate (R10928, EC 3.1.3.95). Catalysed by myotubularin: mtm1; myotubularin-related protein 1/2: mtmr2 (116728174), 116732524; myotubularin-related protein 3/4: mtmr4 (116728253), mtmr3 (116729357); myotubularin-related protein 6/7/8: mtmr6 (116712341), mtmr7a (116714430), mtmr7b (116719948); myotubularin-related protein 14: mtmr14 (116710231).
  1-Phosphatidyl-1D-myo-inositol 5-phosphate => 1-Phosphatidyl-D-myo-inositol 4,5-bisphosphate. ATP + 1-Phosphatidyl-1D-myo-inositol 5-phosphate <=> ADP + 1-Phosphatidyl-D-myo-inositol 4,5-bisphosphate (R05803, EC 2.7.1.149). Catalysed by 1-phosphatidylinositol-5-phosphate 4-kinase: 116710169, pip4k2aa (116711759), pip4k2ca (116717920), pip4k2b (116719773).
  1-Phosphatidyl-D-myo-inositol 4,5-bisphosphate => Phosphatidylinositol-3,4,5-trisphosphate. ATP + 1-Phosphatidyl-D-myo-inositol 4,5-bisphosphate <=> ADP + Phosphatidylinositol-3,4,5-trisphosphate (R04545, EC 2.7.1.153). Catalysed by phosphatidylinositol-4,5-bisphosphate 3-kinase catalytic subunit alpha/beta/delta: pik3cb (116707698), 116721571, 116725670, 116726004, 116726019, 116732481; phosphoinositide-3-kinase regulatory subunit alpha/beta/delta: 116721141, pik3r2, pik3r1, 116725368, 116725779, 116729846.
  Phosphatidylinositol-3,4,5-trisphosphate => 1-Phosphatidyl-D-myo-inositol 4,5-bisphosphate. Phosphatidylinositol-3,4,5-trisphosphate + H2O <=> 1-Phosphatidyl-D-myo-inositol 4,5-bisphosphate + Orthophosphate (R04513, EC 3.1.3.67). Catalysed by phosphatidylinositol-3,4,5-trisphosphate 3-phosphatase and dual-specificity protein phosphatase PTEN: pten, ptenb.
  1-Phosphatidyl-D-myo-inositol 4,5-bisphosphate => 1-Phosphatidyl-1D-myo-inositol 5-phosphate. 1-Phosphatidyl-D-myo-inositol 4,5-bisphosphate + H2O <=> 1-Phosphatidyl-1D-myo-inositol 5-phosphate + Orthophosphate (R08981, EC 3.1.3.78). Catalysed by phosphatidylinositol-4,5-bisphosphate 4-phosphatase: pip4p1a (116722183), pip4p2 (116731725), 116732542.
  Phosphatidylinositol-3,4,5-trisphosphate => 1-Phosphatidyl-1D-myo-inositol 3,4-bisphosphate. Phosphatidylinositol-3,4,5-trisphosphate + H2O <=> 1-Phosphatidyl-1D-myo-inositol 3,4-bisphosphate + Orthophosphate (R09827, EC 3.1.3.36, 3.1.3.86). Catalysed by inositol polyphosphate 5-phosphatase INPP5B/F: ocrl, inpp5b; phosphatidylinositol-3,4,5-trisphosphate 5-phosphatase 1: inpp5d (116726288); phosphatidylinositol-3,4,5-trisphosphate 5-phosphatase 2: inppl1a (116707799), inppl1b (116714649); inositol polyphosphate 5-phosphatase INPP5E: inpp5e; synaptojanin: synj1.
  1-Phosphatidyl-1D-myo-inositol 3,4-bisphosphate => 1-Phosphatidyl-1D-myo-inositol 4-phosphate. 1-Phosphatidyl-1D-myo-inositol 3,4-bisphosphate + H2O <=> 1-Phosphatidyl-1D-myo-inositol 4-phosphate + Orthophosphate (R06875, EC 3.1.3.64). Catalysed by myotubularin: mtm1.
  1-Phosphatidyl-1D-myo-inositol 4-phosphate => 1,2-Diacyl-sn-glycerol + 1D-myo-Inositol 1,4-bisphosphate. 1-Phosphatidyl-1D-myo-inositol 4-phosphate + H2O <=> 1D-myo-Inositol 1,4-bisphosphate + 1,2-Diacyl-sn-glycerol (R10952, EC 3.1.4.11). Catalysed by phosphatidylinositol phospholipase C, gamma-1: 116725415, plcg1; phosphatidylinositol phospholipase C, delta: plcd1a, plcd4a, 116721797, plcd4b, plcd3a; phosphatidylinositol phospholipase C, beta: plcb2, 116712647, plcb3, plcb1l, plcb4b; phosphatidylinositol phospholipase C, gamma-2: plcg2; phosphatidylinositol phospholipase C, epsilon: plce1; phosphatidylinositol phospholipase C, zeta: 116731787.
  1-Phosphatidyl-1D-myo-inositol 4-phosphate => 1-Phosphatidyl-D-myo-inositol. 1-Phosphatidyl-1D-myo-inositol 4-phosphate + H2O <=> 1-Phosphatidyl-D-myo-inositol + Orthophosphate (R11680, EC 3.1.3.-). Catalysed by phosphatidylinositol 4-phosphatase: sacm1lb (116717181), sacm1la (116731870); phosphatidylinositol 4-phosphatase: inpp5f (116713763).
  1-Phosphatidyl-D-myo-inositol => 1-Phosphatidyl-1D-myo-inositol 5-phosphate. ATP + 1-Phosphatidyl-D-myo-inositol <=> ADP + 1-Phosphatidyl-1D-myo-inositol 5-phosphate (R10951, EC 2.7.1.150). Catalysed by 1-phosphatidylinositol-3-phosphate 5-kinase: pikfyve.

## Other genes on the map
  calm1a (116709445): calmodulin-1 [K02183]
  calm2a (116713136): calmodulin-1 [K02183]
  calml4a (116718639): calmodulin-like protein 4 [K02183]
  calm1 (116733986): calmodulin-1 [K02183]
  calm3a (116737319): calmodulin-3 [K02183]
  prkcaa (116719536): protein kinase C alpha type isoform X1 [K02677; EC 2.7.11.13]
  prkcab (116735303): protein kinase C alpha type isoform X1 [K02677; EC 2.7.11.13]
  116710459: inositol 1,4,5-trisphosphate receptor type 1-like isoform X1 [K04958]
  itpr2 (116733729): LOW QUALITY PROTEIN: inositol 1,4,5-trisphosphate receptor type 2 [K04959]
  116736269: LOW QUALITY PROTEIN: inositol 1,4,5-trisphosphate receptor type 2-like [K04959]
  116718844: LOW QUALITY PROTEIN: inositol 1,4,5-trisphosphate receptor type 3-like [K04960]
  116718879: LOW QUALITY PROTEIN: inositol 1,4,5-trisphosphate receptor type 3-like [K04960]
  bpnt2 (116721785): Golgi-resident PAP phosphatase [K15759; EC 3.1.3.7]
  116719433: classical protein kinase C beta type [K19662; EC 2.7.11.13]
  prkcbb (116735978): protein kinase C beta type isoform X1 [K19662; EC 2.7.11.13]
  prkcg (116716059): classical protein kinase C gamma type [K19663; EC 2.7.11.13]

Name of this pathway: Phosphatidylinositol signaling system - Xiphophorus hellerii (green swordtail)
KEGG pathway xhe04070
Class: Environmental Information Processing > Signal transduction
